Carbohydrate-active enzymes of one genome, by CAZy family (locus or protein name [GenBank protein]).
Glycoside Hydrolases (GH) in 34 proteins; GlycosylTransferases (GT) in 48 proteins; Polysaccharide Lyases (PL) in 1 proteins; Carbohydrate Esterases (CE) in 3 proteins; Carbohydrate-Binding Modules (CBM) in 6 proteins

GH1 (1): BMG03_10470 [AQS49832.1]
GH2 (1): BMG03_05580 [AQS49743.1]
GH3 (1): BMG03_13425 [AQS48679.1]
GH5 (1): BMG03_04255 [AQS49713.1]
GH13 (3): BMG03_10495 [AQS48179.1]; BMG03_05945 [AQS49748.1]; BMG03_10825 [AQS48237.1]
GH15 (1): BMG03_02440 [AQS49670.1]
GH23 (7): BMG03_20540 [AQS50318.1]; BMG03_03190 [AQS49689.1]; BMG03_15305 [AQS49003.1]; BMG03_03615 [AQS49700.1]; BMG03_10710 [AQS48216.1]; BMG03_20560 [AQS50292.1]; BMG03_16015 [AQS49124.1]
GH25 (1): BMG03_16330 [AQS49179.1]
GH26 (1): BMG03_07510 [AQS49776.1]
GH36 (1): BMG03_05620 [AQS47330.1]
GH63 (1): BMG03_12965 [AQS49892.1]
GH102 (1): BMG03_02320 [AQS46771.1]
GH103 (2): BMG03_18790 [AQS49612.1]; BMG03_00295 [AQS46403.1]
GH108 (1): BMG03_03045 [AQS46886.1]
GH186 (1): BMG03_03135 [AQS46901.1]
GH188 (1): BMG03_09255 [AQS47972.1]
GHnc (5): BMG03_05070 [AQS47241.1]; BMG03_18535 [AQS49567.1]; BMG03_12085 [AQS48453.1]; BMG03_01185 [AQS46569.1]; BMG03_03390 [AQS46944.1]
GT2 (13): BMG03_14205 [AQS49907.1]; BMG03_11005 [AQS48267.1]; BMG03_20090 [AQS50217.1]; BMG03_01805 [AQS46678.1]; BMG03_14190 [AQS48814.1]; BMG03_09230 [AQS47967.1]; BMG03_07515 [AQS47662.1]; BMG03_04775 [AQS47190.1]; BMG03_07575 [AQS47672.1]; BMG03_03125 [AQS49687.1]; BMG03_06360 [AQS49757.1]; BMG03_17985 [AQS49470.1]; BMG03_12920 [AQS48596.1]
GT2+GTnc (1): BMG03_18080 [AQS49984.1]
GT4 (9): BMG03_18040 [AQS49481.1]; BMG03_04710 [AQS47177.1]; BMG03_10280 [AQS48144.1]; BMG03_08500 [AQS47839.1]; BMG03_13200 [AQS48645.1]; BMG03_04705 [AQS47176.1]; BMG03_07465 [AQS47655.1]; BMG03_06040 [AQS47408.1]; BMG03_04725 [AQS47180.1]
GT5 (1): BMG03_10845 [AQS48241.1]
GT14 (2): BMG03_17530 [AQS49390.1]; BMG03_01615 [AQS46645.1]
GT19 (1): BMG03_11300 [AQS48319.1]
GT20 (2): BMG03_06145 [AQS47424.1]; BMG03_01500 [AQS46627.1]
GT21 (1): BMG03_07585 [AQS49778.1]
GT25 (1): BMG03_13205 [AQS48646.1]
GT28 (1): BMG03_14035 [AQS48789.1]
GT30 (2): BMG03_01300 [AQS46591.1]; BMG03_03735 [AQS49701.1]
GT32 (1): BMG03_13060 [AQS48621.1]
GT35 (1): BMG03_10830 [AQS48238.1]
GT51 (3): BMG03_00270 [AQS46399.1]; BMG03_12475 [AQS48516.1]; BMG03_01770 [AQS46673.1]
GT107+GT107 (1): BMG03_15790 [AQS49083.1]
GT119 (2): BMG03_15895 [AQS49102.1]; BMG03_14040 [AQS48790.1]
GTnc (5): BMG03_00725 [AQS46482.1]; BMG03_12435 [AQS48510.1]; BMG03_12445 [AQS48512.1]; BMG03_01605 [AQS46643.1]; BMG03_01610 [AQS46644.1]
PL5 (1): BMG03_12870 [AQS48586.1]
CE4 (1): BMG03_02770 [AQS46839.1]
CE9 (1): BMG03_00715 [AQS46480.1]
CE11 (1): BMG03_13990 [AQS48781.1]
CBM48+GH13 (4): BMG03_10850 [AQS48242.1]; BMG03_05955 [AQS47391.1]; BMG03_05950 (fragment) [AQS49749.1]; BMG03_10835 [AQS48239.1]
CBM50 (1): BMG03_07350 [AQS47635.1]
CBM50+CBM50 (1): BMG03_14385 [AQS48844.1]

The entry described above is Thioclava nitratireducens 25B10_4.